Organism: Zea mays CML228
Source: MaizeGDB_E2P2_CML228 E2P2 pathway table (computationally predicted pathway/genome database)

Reactions in order:
1. L-dopachrome => 5,6-dihydroxyindole-2-carboxylate (EC 5.3.3.12)
   enzyme: L-dopachrome isomerase, encoded by Zm00022ab197690, Zm00022ab230010, Zm00022ab445660
2. 5,6-dihydroxyindole-2-carboxylate + dioxygen + a reduced two electron carrier => indole-5,6-quinone-2-carboxylate + 2 H2O + an oxidized electron carrier
   no enzyme is linked to this step in the database
3. H+ + L-dopachrome => 5,6-dihydroxyindole + CO2 (spontaneous)
4. 5,6-dihydroxyindole + dioxygen + a reduced two electron carrier => indole-5,6-quinone + 2 H2O + an oxidized electron carrier
   no enzyme is linked to this step in the database
5. indole-5,6-quinone + indole-5,6-quinone-2-carboxylate + 5,6-dihydroxyindole-2-carboxylate + 5,6-dihydroxyindole => melanochrome
   no enzyme is linked to this step in the database
   follows step 2
6. n melanochrome => eumelanin
   no enzyme is linked to this step in the database

Genes (3): Zm00022ab197690, Zm00022ab230010, Zm00022ab445660

The pathway described above is: eumelanin biosynthesis

Identifier: PWY-6498
Synonyms: melanochrome biosynthesis; melanogenesis
Pathway class: Other Biosynthesis
Evidence in the reference record: computational

Summary (from the reference record of this pathway):
Summary from MetaCyc:

Eumelanin is a common type of melanin pigment, which is found in hair and skin. There are two types of eumelanin, black and brown, which differ by their pattern of polymer bonds. A small amount of black eumelanin in the absence of other pigments causes grey hair, while a small amount of brown eumelanin in the absence of other pigments causes yellow (blond) color hair.

Spectroscopic studies of the biosynthesis of eumelanin showed that it takes place in three chromophoric phases. The first phase corresponds to the formation of the red pigment L-dopachrome (λmax 475 nm) (see L-dopa and L-dopachrome biosynthesis). The second phase corresponds to a purple intermediate, which was designated melanochrome, with a broad absorption maximum at 540 nm, and the third phase is characterized by a general absorption due to eumelanin.

The oxidation of L-dopachrome to melanochrome occurs spontaneously in vitro but has been shown to be under enzymatic control in vivo. L-dopachrome is converted into two compounds - a spontaneous decarboxylation to 5,6-dihydroxyindole, and an enzymatic tautomerization to 5,6-dihydroxyindole-2-carboxylate [PMID 4031539]. Both of these products are then oxidized to quinones, which are polymerized to form melanochrome and eventually eumelanin.

In vertebrates, the pathway involves the activities of three related proteins, all members of the tyrosinase gene family: tyrosinase (HS01248), tyrosinase-related protein 1 (G-11989) and tyrosinase-related protein 2 (G-11991).

The enzymatic activities of tyrosinase and tyrosinase-related protein 2 (L-dopachrome tautomerase) are well established. Tyrosinase is the initial, rate-limiting enzyme of melanogenesis, catalyzing the first two steps from L-tyrosine via L-dopa to dopaquinone, which goes through a series of spontaneous reactions yielding L-dopachrome (see L-dopa and L-dopachrome biosynthesis). Subsequently, the G-11991-encoded L-dopachrome tautomerase converts L-dopachrome into 5,6-dihydroxyindole-2-carboxylate (DHICA).

The role of the third family member, G-11989, is less clear. Despite its structural similarity to Tyr and Dct, the enzymatic function of Tyrp1 is controversial and might be species-specific [PMID 11775055]. A MONOMER-15620 (DHICA oxidase) activity has been demonstrated for the murine G-11989 protein [PMID 8027058, 7813420, 7855068], but in humans HS01248 and not TYRP1 performs this function [PMID 9758418, 11171088]. As Tyr and Tyrp1 are part of the ‘melanogenic complex’ and are known to form heterodimers, it is possible that the main function of human Tyrp1 is to stabilize tyrosinase [PMID 7787879, 9822646, 18042623].

The two products of L-dopachrome oxidation, indole-5,6-quinone and indole-5,6-quinone-2-carboxylate, polymerize to form a mixture of different dimers and trimers, known under the name melanochrome. The polymerization can be induced by the presence of certain metal ions such as Ni2+ or Zn2+, but could also be catalyzed enzymatically by tyrosinase or by peroxidases. Different routes were shown to result in the formation of different compounds. For example, studies using 5,6-dihydroxyindole as substrate found that the predominant product was the 2-2'-linked dimer 2-(5,6-dihydroxy-1H-indol-2-yl)-1H-indole-5,6-diol when metal ions were added, but the 2-4'-linked dimer 2-(5,6-dihydroxy-1H-indol-4-yl)-1H-indole-5,6-diol when tyrosinase was added. When peroxidase was added to the reaction, the 2-4'-linked dimer was still formed, but a third product, the 2-7'-linked dimer 2-(5,6-dihydroxy-1H-indol-7-yl)-1H-indole-5,6-diol was also present. Similarly, when indole-5,6-quinone-2-carboxylate was used as substrate, the predominant product was the 4-4'-linked dimer 4-(2-carboxylato-5,6-dihydroxy-1H-indol-4-yl)-5,6-dihydroxy-1H-indole-2-carboxylate when metal ions were added, but the 4-7'-linked dimer 7-(2-carboxylato-5,6-dihydroxy-1H-indol-4-yl)-5,6-dihydroxy-1H-indole-2-carboxylate when tyrosinase was added.

Defects in TYR result in various forms of albinism. Mutations in TYRP1 in mice result in brown fur, but mutations in the human gene result in a form of oculocutaneous albinism (OCA3).
